One subsystem of AGORA2 Coprococcus eutactus ERR1022287, a genome-scale metabolic model of Coprococcus eutactus ERR1022287, version 2.01: 20 reactions and 16 genes.

1. 4-amino-4-deoxychorismate synthase, EC 2.6.1.85
   chorismate + L-glutamine -> 4-amino-4-deoxychorismate + L-glutamate  (cytosol)
   Genes: ERR1022287.contigs.RAST.CDS.724 or ERR1022287.contigs.RAST.CDS.2627 or ERR1022287.contigs.RAST.CDS.725

2. 4-aminobenzoate synthase, EC 4.1.3.38
   4-amino-4-deoxychorismate -> 4-Aminobenzoate + H+ + Pyruvate  (cytosol)
   Genes: ERR1022287.contigs.RAST.CDS.726

3. dihydropteroate synthase, EC 2.5.1.15
   2-Amino-4-hydroxy-6-hydroxymethyl-7,8-dihydropteridine + 4-Aminobenzoate -> Dihydropteroate + H2O  (cytosol)
   Genes: ERR1022287.contigs.RAST.CDS.936

4. dihydrofolate synthase, EC 6.3.2.12
   ATP + Dihydropteroate + L-glutamate -> ADP + 7,8-Dihydrofolate + H+ + phosphate  (cytosol)
   Genes: (ERR1022287.contigs.RAST.CDS.2284 or ERR1022287.contigs.RAST.CDS.938) and (ERR1022287.contigs.RAST.CDS.938 or ERR1022287.contigs.RAST.CDS.2284)

5. dihydrofolate reductase, EC 1.5.1.3
   7,8-Dihydrofolate + NADP+ <-> Folate + NADPH  (cytosol)
   Genes: ERR1022287.contigs.RAST.CDS.1959

6. Dihydrofolate Reductase, EC 1.5.1.3
   7,8-Dihydrofolate + H+ + NADPH <-> NADP+ + 5,6,7,8-Tetrahydrofolate  (cytosol)
   Genes: ERR1022287.contigs.RAST.CDS.1959

7. TetrahydrofolateL-glutamate gamma-ligase (ADP-forming), EC 6.3.2.17
   ATP + L-glutamate + 5,6,7,8-Tetrahydrofolate -> ADP + H+ + phosphate + Tetrahydrofolyl-[Glu](2)  (cytosol)
   Genes: (ERR1022287.contigs.RAST.CDS.2284 or ERR1022287.contigs.RAST.CDS.938) and (ERR1022287.contigs.RAST.CDS.2284 or ERR1022287.contigs.RAST.CDS.938)

8. Formate-Tetrahydrofolate Ligase, EC 6.3.2.17
   ATP + Formate + 5,6,7,8-Tetrahydrofolate -> 10-Formyltetrahydrofolate + ADP + phosphate  (cytosol)
   Genes: ERR1022287.contigs.RAST.CDS.1768

9. Folylpolyglutamate Synthetase (10Fthf), EC 6.3.2.17
   10-Formyltetrahydrofolate + ATP + 4 L-glutamate -> 10-formyltetrahydrofolate-[Glu](5) + ADP + 3 H2O + H+ + phosphate  (cytosol)
   Genes: (ERR1022287.contigs.RAST.CDS.938 or ERR1022287.contigs.RAST.CDS.2284) and (ERR1022287.contigs.RAST.CDS.2284 or ERR1022287.contigs.RAST.CDS.938)

10. Methenyltetrahydrofolate Cyclohydrolase, EC 3.5.4.9
   H2O + 5,10-Methenyltetrahydrofolate <-> 10-Formyltetrahydrofolate + H+  (cytosol)
   Genes: ERR1022287.contigs.RAST.CDS.1768 or (ERR1022287.contigs.RAST.CDS.1769 and ERR1022287.contigs.RAST.CDS.1769)

11. dihydropteroate synthase, EC 2.5.1.15
   2-Amino-4-hydroxy-6-hydroxymethyl-7,8-dihydropteridine diphosphate + 4-Aminobenzoate -> Dihydropteroate + Diphosphate  (cytosol)
   Genes: ERR1022287.contigs.RAST.CDS.936

12. alkaline phosphatase (Dihydroneopterin), EC 3.1.3.1
   7,8-dihydroneopterin 3-triphosphate(4-) + 3 H2O -> Dihydroneopterin + 2 H+ + 3 phosphate  (cytosol)
   Genes: ERR1022287.contigs.RAST.CDS.937

13. 5-Formethyltetrahydrofolate Cyclo-Ligase, EC 6.3.3.2
   5-formyltetrahydrofolate(2-) + ATP -> ADP + 5,10-Methenyltetrahydrofolate + phosphate  (cytosol)
   Genes: ERR1022287.contigs.RAST.CDS.1826

14. Methylenetetrahydrofolate Dehydrogenase (NADP), EC 1.5.1.5
   5,10-Methylenetetrahydrofolate + NADP+ <-> 5,10-Methenyltetrahydrofolate + NADPH  (cytosol)
   Genes: ERR1022287.contigs.RAST.CDS.1769 and ERR1022287.contigs.RAST.CDS.1769

15. 2-amino-4-hydroxy-6-hydroxymethyldihydropteridine diphosphokinase, EC 2.7.6.3
   2-Amino-4-hydroxy-6-hydroxymethyl-7,8-dihydropteridine + ATP -> 2-Amino-4-hydroxy-6-hydroxymethyl-7,8-dihydropteridine diphosphate + AMP + H+  (cytosol)
   Genes: ERR1022287.contigs.RAST.CDS.935

16. methylenetetrahydrofolate reductase NADPH2, EC 1.5.1.20
   5-Methyltetrahydrofolate + NADP+ <-> 2 H+ + 5,10-Methylenetetrahydrofolate + NADPH  (cytosol)
   Genes: ERR1022287.contigs.RAST.CDS.811 or ERR1022287.contigs.RAST.CDS.543

17. GTP 7, 8-8, 9-Dihydrolase, EC 3.5.4.16
   GTP + H2O -> Formamidopyrimidine nucleoside triphosphate  (cytosol)
   Genes: ERR1022287.contigs.RAST.CDS.2441

18. Formamidopyrimidine Nucleoside Triphosphate 7, 8-8, 9-Dihydrolase, EC 3.5.4.16
   Formamidopyrimidine nucleoside triphosphate + H2O -> 2,5-Diaminopyrimidine nucleoside triphosphate + Formate + H+  (cytosol)
   Genes: ERR1022287.contigs.RAST.CDS.2441

19. GTP 7, 8-8, 9-Dihydrolase, EC 3.5.4.16
   2,5-Diaminopyrimidine nucleoside triphosphate -> 2,5-Diamino-6-(5-triphosphoryl-3,4-trihydroxy-2-oxopentyl)- amino-4-oxopyrimidine  (cytosol)
   Genes: ERR1022287.contigs.RAST.CDS.2441

20. 2-Amino-4-Hydroxy-6- (Erythro-1, 2, 3-Trihydroxypropyl) Dihydropteridine Triphosphate 7, 8-8, 9-Dihydrolase, EC 3.5.4.16
   7,8-dihydroneopterin 3-triphosphate(4-) + H2O -> 2,5-Diamino-6-(5-triphosphoryl-3,4-trihydroxy-2-oxopentyl)- amino-4-oxopyrimidine  (cytosol)
   Genes: ERR1022287.contigs.RAST.CDS.2441

Subsystem: Folate metabolism